KBase model GCF_000023745.1: Folate biosynthesis
Organism: Methylovorus glucosotrophus SIP3-4
15 reactions and 15 genes.
The model file names no subsystems; reactions are grouped by the subsystem or pathway that their identifiers have in BiGG, VMH, KEGG or MetaCyc, so a group may be only a fragment of its pathway.

reaction | equation | compartment | EC | gene rule | PMID
rxn01313_c0: 5,6,7,8-tetrahydrobiopterin:NAD+ oxidoreductase | NADH + H+ + Dihydrobiopterin <-> NAD + Tetrahydrobiopterin | cytosol | 1.5.1.34, 1.6.99.7 | MSIP34_RS06230 | -
rxn01314_c0: 5,6,7,8-tetrahydrobiopterin:NADP+ oxidoreductase | NADPH + H+ + Dihydrobiopterin <-> NADP + Tetrahydrobiopterin | cytosol | 1.5.1.34 | MSIP34_RS06230 | -
rxn01257_c0: chorismate:L-glutamine aminotransferase | L-Glutamine + Chorismate <-> L-Glutamate + ADC | cytosol | 2.6.1.85 | MSIP34_RS12640 or MSIP34_RS12640 or MSIP34_RS07595 | -
rxn01603_c0: 7,8-dihydropteroate:L-glutamate ligase (ADP-forming) | ATP + L-Glutamate + Dihydropteroate -> ADP + Phosphate + H+ + Dihydrofolate | cytosol | 6.3.2.12, 6.3.2.17 | MSIP34_RS07850 | -
rxn00689_c0: Tetrahydrofolate:L-glutamate gamma-ligase (ADP-forming) | ATP + L-Glutamate + Tetrahydrofolate -> ADP + Phosphate + H+ + THF-L-glutamate | cytosol | 6.3.2.17 | MSIP34_RS07850 | -
rxn03841_c0: 4-amino-4-deoxychorismate pyruvate-lyase | ADC -> Pyruvate + H+ + ABEE | cytosol | 4.1.3.38 | MSIP34_RS07035 | -
rxn02201_c0: 2-amino-4-hydroxy-6-hydroxymethyl-7,8-dihydropteridine-diphosphate:4-aminobenzoate 2-amino-4-hydroxydihydropteridine-6-methenyltransferase | ABEE + 2-Amino-4-hydroxy-6-hydroxymethyl-7-8-dihydropteridinediphosphate -> PPi + H+ + Dihydropteroate | cytosol | 2.5.1.15 | MSIP34_RS09470 | -
rxn02200_c0: 2-amino-4-hydroxy-6-hydroxymethyl-7,8-dihydropteridine:4-aminobenzoate 2-amino-4-hydroxydihydropteridine-6-methenyltransferase | ABEE + 6-hydroxymethyl dihydropterin <-> H2O + Dihydropteroate | cytosol | 2.5.1.15 | MSIP34_RS09470 | -
rxn00302_c0: GTP 8,9-hydrolase | H2O + GTP -> Formamidopyrimidine nucleoside triphosphate | cytosol | 3.5.4.16 | MSIP34_RS03025 | -
rxn03419_c0: formamidopyrimidine nucleoside triphosphate amidohydrolase | H2O + Formamidopyrimidine nucleoside triphosphate <-> Formate + H+ + 2,5-Diaminopyrimidine nucleoside triphosphate | cytosol | 3.5.4.16 | MSIP34_RS03025 | -
rxn03421_c0: 2,5-Diaminopyrimidine nucleoside triphosphate mutase | 2,5-Diaminopyrimidine nucleoside triphosphate <-> 2,5-Diamino-6-(5'-triphosphoryl-3',4'-trihydroxy-2'-oxopentyl)- amino-4-oxopyrimidine | cytosol | 3.5.4.16 | MSIP34_RS03025 | -
rxn03174_c0: 2-Amino-4-hydroxy-6-(erythro-1,2,3-trihydroxypropyl) dihydropteridine triphosphate hydrolase | 2,5-Diamino-6-(5'-triphosphoryl-3',4'-trihydroxy-2'-oxopentyl)- amino-4-oxopyrimidine -> H2O + 7,8-Dihydroneopterin 3'-triphosphate | cytosol | 3.5.4.16 | MSIP34_RS03025 | -
rxn03167_c0: 2-Amino-4-hydroxy-6-(erythro-1,2,3-trihydroxypropyl) dihydropteridine triphosphate phosphohydrolase (alkaline optimum) | 3 H2O + 7,8-Dihydroneopterin 3'-triphosphate -> 3 Phosphate + 3 H+ + Dihydroneopterin | cytosol | 3.1.3.1 | MSIP34_RS04400 and MSIP34_RS03545 and MSIP34_RS08940 and MSIP34_RS14670 and MSIP34_RS05225 and MSIP34_RS14620 | -
rxn02504_c0: 2-amino-4-hydroxy-6-(D-erythro-1,2,3-trihydroxypropyl)-7,8-dihydropteridine glycolaldehyde-lyase | Dihydroneopterin <-> Glycolaldehyde + 6-hydroxymethyl dihydropterin | cytosol | 4.1.2.25 | MSIP34_RS12000 | -
rxn02503_c0: ATP:2-amino-4-hydroxy-6-hydroxymethyl-7,8-dihydropteridine 6'-pyrophosphotransferase | ATP + 6-hydroxymethyl dihydropterin <-> AMP + H+ + 2-Amino-4-hydroxy-6-hydroxymethyl-7-8-dihydropteridinediphosphate | cytosol | 2.7.6.3 | MSIP34_RS10880 | -

Genes: MSIP34_RS09470, MSIP34_RS12000, MSIP34_RS03025, MSIP34_RS10880, MSIP34_RS04400, MSIP34_RS03545, MSIP34_RS08940, MSIP34_RS14670, MSIP34_RS05225, MSIP34_RS14620, MSIP34_RS06230, MSIP34_RS07035, MSIP34_RS12640, MSIP34_RS07595, MSIP34_RS07850